Tryptophan metabolism - Monodelphis domestica (gray short-tailed opossum)
KEGG pathway mdo00380
Organism: Monodelphis domestica (gray short-tailed opossum) (Eukaryotes > Animals > Mammals > Didelphimorphia)
Projected from a reference pathway through KEGG orthologs, so not all of it need apply to this organism.
Class: Metabolism > Amino acid metabolism

Tryptophan metabolism, tryptophan => kynurenine => 2-aminomuconate (module M00038, complete in this genome)
1. L-Tryptophan => L-Formylkynurenine. L-Tryptophan + Oxygen <=> L-Formylkynurenine (R00678, EC 1.13.11.11, 1.13.11.52). Catalysed by tryptophan 2,3-dioxygenase: TDO2 (100023852); indoleamine 2,3-dioxygenase: IDO2 (100033003), IDO1 (100032999).
2. L-Formylkynurenine => L-Kynurenine. L-Formylkynurenine + H2O <=> Formate + L-Kynurenine (R01959, EC 3.5.1.9). Catalysed by arylformamidase: AFMID (100031085).
3. L-Kynurenine => 3-Hydroxy-L-kynurenine. L-Kynurenine + Oxygen + NADPH + H+ <=> 3-Hydroxy-L-kynurenine + NADP+ + H2O (R01960, EC 1.14.13.9). Catalysed by kynurenine 3-monooxygenase: KMO (100027721).
4. 3-Hydroxy-L-kynurenine => 3-Hydroxyanthranilate. 3-Hydroxy-L-kynurenine + H2O <=> 3-Hydroxyanthranilate + L-Alanine (R02668, EC 3.7.1.3). Catalysed by kynureninase: KYNU (100017601).
5. 3-Hydroxyanthranilate => 2-Amino-3-carboxymuconate semialdehyde. 3-Hydroxyanthranilate + Oxygen <=> 2-Amino-3-carboxymuconate semialdehyde (R02665, EC 1.13.11.6). Catalysed by 3-hydroxyanthranilate 3,4-dioxygenase: HAAO (100033379).
6. 2-Amino-3-carboxymuconate semialdehyde => 2-Aminomuconate semialdehyde. 2-Amino-3-carboxymuconate semialdehyde <=> 2-Aminomuconate semialdehyde + CO2 (R04323, EC 4.1.1.45). Catalysed by aminocarboxymuconate-semialdehyde decarboxylase: ACMSD (100015778).
7. 2-Aminomuconate semialdehyde => 2-Aminomuconate. 2-Aminomuconate semialdehyde + NAD+ + H2O <=> 2-Aminomuconate + H+ + NADH (R03889, EC 1.2.1.32). Catalysed by aminomuconate-semialdehyde dehydrogenase: ALDH8A1 (100025461).

Melatonin biosynthesis, animals, tryptophan => serotonin => melatonin (module M00037, complete in this genome)
1. L-Tryptophan => 5-Hydroxy-L-tryptophan. Tetrahydrobiopterin + L-Tryptophan + Oxygen <=> 5-Hydroxy-L-tryptophan + Dihydrobiopterin + H2O (R01814, EC 1.14.16.4). Catalysed by tryptophan 5-monooxygenase: TPH1 (100020009), TPH2 (100011937).
2. 5-Hydroxy-L-tryptophan => Serotonin. 5-Hydroxy-L-tryptophan <=> Serotonin + CO2 (R02701, EC 4.1.1.28). Catalysed by aromatic-L-amino-acid/L-tryptophan decarboxylase: DDC (100030001).
3. Serotonin => N-Acetylserotonin. Acetyl-CoA + Serotonin <=> CoA + N-Acetylserotonin (R02911, EC 2.3.1.87). Catalysed by arylalkylamine N-acetyltransferase: AANAT (100026619).
4. N-Acetylserotonin => Melatonin. S-Adenosyl-L-methionine + N-Acetylserotonin <=> S-Adenosyl-L-homocysteine + Melatonin (R03130, EC 2.1.1.4). Catalysed by acetylserotonin O-methyltransferase: ASMT (100010602).

Further reactions
* L-Tryptophan => Tryptamine. L-Tryptophan <=> Tryptamine + CO2 (R00685, EC 4.1.1.105, 4.1.1.28). Catalysed by aromatic-L-amino-acid/L-tryptophan decarboxylase: DDC.
* 3-Hydroxyanthranilate => Cinnavalininate. 2 3-Hydroxyanthranilate + 4 Oxygen <=> Cinnavalininate + 2 Superoxide + 2 Hydrogen peroxide + 2 H+ (R02670, EC 1.11.1.6). Catalysed by catalase: CAT (100031495).
* Indole-3-acetaldehyde => Indole-3-acetate. Indole-3-acetaldehyde + NAD+ + H2O <=> Indole-3-acetate + NADH + H+ (R02678, EC 1.2.1.3). Catalysed by aldehyde dehydrogenase (NAD+): ALDH3A2 (100013749), ALDH1B1 (100019618), ALDH2 (100017741), ALDH16A1 (100030374); aldehyde dehydrogenase family 9 member A1: ALDH9A1 (100016819); aldehyde dehydrogenase family 7 member A1: ALDH7A1 (100009965).
* L-Tryptophan => Indolepyruvate. L-Tryptophan + H2O + Oxygen <=> Indolepyruvate + Ammonia + Hydrogen peroxide (R00677, EC 1.4.3.2). Catalysed by L-amino-acid oxidase: 100032718, 100010068, IL4I1 (103099142).
* L-Formylkynurenine => Formylanthranilate. L-Formylkynurenine + H2O <=> Formylanthranilate + L-Alanine (R03936, EC 3.7.1.3). Catalysed by kynureninase: KYNU.
* Formylanthranilate => Anthranilate. Formylanthranilate + H2O <=> Formate + Anthranilate (R00988, EC 3.5.1.9). Catalysed by arylformamidase: AFMID.
* L-Kynurenine => Anthranilate. L-Kynurenine + H2O <=> Anthranilate + L-Alanine (R00987, EC 3.7.1.3). Catalysed by kynureninase: KYNU.
* L-Kynurenine => 4-(2-Aminophenyl)-2,4-dioxobutanoate. L-Kynurenine + 2-Oxoglutarate <=> 4-(2-Aminophenyl)-2,4-dioxobutanoate + L-Glutamate (R01956, EC 2.6.1.7). Catalysed by kynurenine---oxoglutarate transaminase / cysteine-S-conjugate beta-lyase / glutamine---phenylpyruvate transaminase: KYAT3 (100027687), KYAT1 (100013642); kynurenine/2-aminoadipate aminotransferase: 100031005.
* 3-Hydroxy-L-kynurenine => 4-(2-Amino-3-hydroxyphenyl)-2,4-dioxobutanoate. 3-Hydroxy-L-kynurenine + 2-Oxoglutarate <=> 4-(2-Amino-3-hydroxyphenyl)-2,4-dioxobutanoate + L-Glutamate (R04171, EC 2.6.1.7). Catalysed by kynurenine---oxoglutarate transaminase / cysteine-S-conjugate beta-lyase / glutamine---phenylpyruvate transaminase: KYAT3, KYAT1; kynurenine/2-aminoadipate aminotransferase: 100031005.
* 3-Hydroxykynurenamine => 4,8-Dihydroxyquinoline. 3-Hydroxykynurenamine + Oxygen <=> 4,8-Dihydroxyquinoline + Ammonia + Hydrogen peroxide (R04907, EC 1.4.3.4). Catalysed by monoamine oxidase: MAOA (100618242), MAOB (100027805).
* 2-Oxoadipate => Glutaryl-CoA. 2-Oxoadipate + CoA + NAD+ <=> Glutaryl-CoA + CO2 + NADH + H+ (R01933, EC 1.2.1.-). Catalysed by dihydrolipoyl dehydrogenase: DLD (100010414); 2-oxoglutarate dehydrogenase E2 component (dihydrolipoamide succinyltransferase): DLST (100018634); 2-oxoadipate dehydrogenase E1 component: DHTKD1 (100013507).
* Glutaryl-CoA => Crotonoyl-CoA. Glutaryl-CoA + Electron-transferring flavoprotein <=> Crotonoyl-CoA + Reduced electron-transferring flavoprotein + CO2 (R02488, EC 1.3.8.6). Catalysed by glutaryl-CoA dehydrogenase: GCDH (100027487).
* Crotonoyl-CoA => (S)-3-Hydroxybutanoyl-CoA. (S)-3-Hydroxybutanoyl-CoA <=> Crotonoyl-CoA + H2O (R03026, EC 4.2.1.17). Catalysed by enoyl-CoA hydratase: ECHS1 (100028122); enoyl-CoA hydratase / 3-hydroxyacyl-CoA dehydrogenase / 3,2-trans-enoyl-CoA isomerase: EHHADH (100026751); enoyl-CoA hydratase / long-chain 3-hydroxyacyl-CoA dehydrogenase: HADHA (100030776).
* (S)-3-Hydroxybutanoyl-CoA => Acetoacetyl-CoA. (S)-3-Hydroxybutanoyl-CoA + NAD+ <=> Acetoacetyl-CoA + NADH + H+ (R01975, EC 1.1.1.35). Catalysed by 3-hydroxyacyl-CoA dehydrogenase: HADH (100010946); enoyl-CoA hydratase / 3-hydroxyacyl-CoA dehydrogenase / 3,2-trans-enoyl-CoA isomerase: EHHADH.
* Acetoacetyl-CoA => Acetyl-CoA. 2 Acetyl-CoA <=> CoA + Acetoacetyl-CoA (R00238, EC 2.3.1.9). Catalysed by acetyl-CoA C-acetyltransferase: ACAT1 (100032476), ACAT2 (497249).
* 5-Hydroxy-L-tryptophan => 5-Hydroxy-N-formylkynurenine. 5-Hydroxy-L-tryptophan + Oxygen <=> 5-Hydroxy-N-formylkynurenine (R02702, EC 1.13.11.52). Catalysed by indoleamine 2,3-dioxygenase: IDO2, IDO1.
* 5-Hydroxy-N-formylkynurenine => 5-Hydroxykynurenine. 5-Hydroxy-N-formylkynurenine + H2O <=> 5-Hydroxykynurenine + Formate (R04911, EC 3.5.1.9). Catalysed by arylformamidase: AFMID.
* 5-Hydroxykynurenine => 5-Hydroxykynurenamine. 5-Hydroxykynurenamine + CO2 <=> 5-Hydroxykynurenine (R04909, EC 4.1.1.28). Catalysed by aromatic-L-amino-acid/L-tryptophan decarboxylase: DDC.
* 5-Hydroxykynurenamine => 4,6-Dihydroxyquinoline. 5-Hydroxykynurenamine + H2O + Oxygen <=> 4,6-Dihydroxyquinoline + Ammonia + Hydrogen peroxide + H2O (R04908, EC 1.4.3.4). Catalysed by monoamine oxidase: MAOA, MAOB.
* Serotonin => 5-Hydroxyindoleacetaldehyde. Serotonin + H2O + Oxygen <=> 5-Hydroxyindoleacetaldehyde + Ammonia + Hydrogen peroxide (R02908, EC 1.4.3.4). Catalysed by monoamine oxidase: MAOA, MAOB.
* 5-Hydroxyindoleacetaldehyde => 5-Hydroxyindoleacetate. 5-Hydroxyindoleacetaldehyde + NAD+ + H2O <=> 5-Hydroxyindoleacetate + H+ + NADH (R04903, EC 1.2.1.3). Catalysed by aldehyde dehydrogenase (NAD+): ALDH3A2, ALDH1B1, ALDH2, ALDH16A1; aldehyde dehydrogenase family 9 member A1: ALDH9A1; aldehyde dehydrogenase family 7 member A1: ALDH7A1.
* 5-Hydroxyindoleacetate => 5-Methoxyindoleacetate. S-Adenosyl-L-methionine + 5-Hydroxyindoleacetate <=> S-Adenosyl-L-homocysteine + 5-Methoxyindoleacetate (R04905, EC 2.1.1.4). Catalysed by acetylserotonin O-methyltransferase: ASMT.
* 5-Hydroxyindoleacetaldehyde => 5-Hydroxyindoleacetate. 5-Hydroxyindoleacetaldehyde + Oxygen + H2O <=> 5-Hydroxyindoleacetate + Hydrogen peroxide (R04904, EC 1.2.3.1). Catalysed by aldehyde oxidase: AOX1 (100029977), AOX2 (100016433), AOX4 (100030014), 107648868.
* Serotonin => Formyl-5-hydroxykynurenamine. Serotonin + Oxygen <=> Formyl-5-hydroxykynurenamine (R02909, EC 1.13.11.52). Catalysed by indoleamine 2,3-dioxygenase: IDO2, IDO1.
* Melatonin => Formyl-N-acetyl-5-methoxykynurenamine. Melatonin + Oxygen <=> Formyl-N-acetyl-5-methoxykynurenamine (R03628, EC 1.13.11.52). Catalysed by indoleamine 2,3-dioxygenase: IDO2, IDO1.
* Melatonin => 6-Hydroxymelatonin. Melatonin + [Reduced NADPH---hemoprotein reductase] + Oxygen <=> 6-Hydroxymelatonin + [Oxidized NADPH---hemoprotein reductase] + H2O (R03629, EC 1.14.14.1). Catalysed by cytochrome P450 family 1 subfamily A1: CYP1A1 (100029871); cytochrome P450 family 1 subfamily A2: 100029908; cytochrome P450 family 1 subfamily B1: CYP1B1 (100011610).
* Tryptamine => Indole-3-acetaldehyde. Tryptamine + H2O + Oxygen <=> Indole-3-acetaldehyde + Ammonia + Hydrogen peroxide (R02173, EC 1.4.3.22, 1.4.3.4). Catalysed by monoamine oxidase: MAOA, MAOB; diamine oxidase: AOC1 (100017902).

Modules complete in this genome
* Melatonin biosynthesis, animals, tryptophan => serotonin => melatonin (M00037)
* Tryptophan metabolism, tryptophan => kynurenine => 2-aminomuconate (M00038)
* NAD biosynthesis, tryptophan => quinolinate => NAD (M00912)
